Organism: Pseudoalteromonas ruthenica. Proteins placed by automatic annotation (unreviewed entries).

Sub-pathway: IMP from 5-formamido-1-(5-phospho-D-ribosyl)imidazole-4-carboxamide
Step 1 of 1: IMP cyclohydrolase (EC 3.5.4.10); phosphoribosylaminoimidazolecarboxamide formyltransferase (EC 2.1.2.3). Genes: purH (TW72_12930, A0A0F4PI15)
  IMP + H2O = 5-formamido-1-(5-phospho-D-ribosyl)imidazole-4-carboxamide [RHEA:18445]
  (6R)-10-formyltetrahydrofolate + 5-amino-1-(5-phospho-beta-D-ribosyl)imidazole-4-carboxamide = 5-formamido-1-(5-phospho-D-ribosyl)imidazole-4-carboxamide + (6S)-5,6,7,8-tetrahydrofolate [RHEA:22192]

Sub-pathway: N(1)-(5-phospho-D-ribosyl)glycinamide from 5-phospho-alpha-D-ribose 1-diphosphate
Step 1 of 2: amidophosphoribosyltransferase (EC 2.4.2.14). Genes: purF (TW72_04990, A0A0F4Q0E5)
  5-phospho-beta-D-ribosylamine + L-glutamate + diphosphate = 5-phospho-alpha-D-ribose 1-diphosphate + L-glutamine + H2O [RHEA:14905]
Step 2 of 2: phosphoribosylamine--glycine ligase (EC 6.3.4.13). Genes: purD (TW72_12940, A0A0F4PUB4)
  5-phospho-beta-D-ribosylamine + glycine + ATP = N(1)-(5-phospho-beta-D-ribosyl)glycinamide + ADP + phosphate + H(+) [RHEA:17453]

Sub-pathway: N(2)-formyl-N(1)-(5-phospho-D-ribosyl)glycinamide from N(1)-(5-phospho-D-ribosyl)glycinamide (10-formyl THF route)
Step 1 of 1: phosphoribosylglycinamide formyltransferase 1 (EC 2.1.2.2). Genes: purN (TW72_18420, A0A0F4PIZ1)
  N(1)-(5-phospho-beta-D-ribosyl)glycinamide + (6R)-10-formyltetrahydrofolate = N(2)-formyl-N(1)-(5-phospho-beta-D-ribosyl)glycinamide + (6S)-5,6,7,8-tetrahydrofolate + H(+) [RHEA:15053]

Sub-pathway: 5-amino-1-(5-phospho-D-ribosyl)imidazole from N(2)-formyl-N(1)-(5-phospho-D-ribosyl)glycinamide
Step 1 of 2: phosphoribosylformylglycinamidine synthase (EC 6.3.5.3). Genes: purL (TW72_14585, A0A0F4PJR0)
  N(2)-formyl-N(1)-(5-phospho-beta-D-ribosyl)glycinamide + L-glutamine + ATP + H2O = 2-formamido-N(1)-(5-O-phospho-beta-D-ribosyl)acetamidine + L-glutamate + ADP + phosphate + H(+) [RHEA:17129]
Step 2 of 2: phosphoribosylformylglycinamidine cyclo-ligase (EC 6.3.3.1). Genes: purM (TW72_18425, A0A0F4PIJ7)
  2-formamido-N(1)-(5-O-phospho-beta-D-ribosyl)acetamidine + ATP = 5-amino-1-(5-phospho-beta-D-ribosyl)imidazole + ADP + phosphate + H(+) [RHEA:23032]

Sub-pathway: 5-amino-1-(5-phospho-D-ribosyl)imidazole-4-carboxylate from 5-amino-1-(5-phospho-D-ribosyl)imidazole (N5-CAIR route)
Step 1 of 2: 5-(carboxyamino)imidazole ribonucleotide synthase (EC 6.3.4.18). Genes: purK (TW72_09010, A0A0F4PWC7)
  5-amino-1-(5-phospho-beta-D-ribosyl)imidazole + hydrogencarbonate + ATP = 5-carboxyamino-1-(5-phospho-D-ribosyl)imidazole + ADP + phosphate + 2 H(+) [RHEA:19317]
Step 2 of 2: 5-(carboxyamino)imidazole ribonucleotide mutase (EC 5.4.99.18). Genes: purE (TW72_09005, A0A0F4PX95)
  5-carboxyamino-1-(5-phospho-D-ribosyl)imidazole + H(+) = 5-amino-1-(5-phospho-D-ribosyl)imidazole-4-carboxylate [RHEA:13193]

Sub-pathway: 5-amino-1-(5-phospho-D-ribosyl)imidazole-4-carboxamide from 5-amino-1-(5-phospho-D-ribosyl)imidazole-4-carboxylate
Step 1 of 2: phosphoribosylaminoimidazolesuccinocarboxamide synthase (EC 6.3.2.6). Genes: purC (TW72_02710, A0A0F4PRT0)
  5-amino-1-(5-phospho-D-ribosyl)imidazole-4-carboxylate + L-aspartate + ATP = (2S)-2-[5-amino-1-(5-phospho-beta-D-ribosyl)imidazole-4-carboxamido]succinate + ADP + phosphate + 2 H(+) [RHEA:22628]
Step 2 of 2: adenylosuccinate lyase (EC 4.3.2.2). Genes: TW72_09740 (A0A0F4PWP0)
  (2S)-2-[5-amino-1-(5-phospho-beta-D-ribosyl)imidazole-4-carboxamido]succinate = 5-amino-1-(5-phospho-beta-D-ribosyl)imidazole-4-carboxamide + fumarate [RHEA:23920]
  N(6)-(1,2-dicarboxyethyl)-AMP = fumarate + AMP [RHEA:16853]

Sub-pathway: formate from 10-formyl-5,6,7,8-tetrahydrofolate
Step 1 of 1: formyltetrahydrofolate deformylase (EC 3.5.1.10). Genes: purU (TW72_14925, A0A0F4PNY7)
  (6R)-10-formyltetrahydrofolate + H2O = (6S)-5,6,7,8-tetrahydrofolate + formate + H(+) [RHEA:19833]

Pathway: IMP biosynthesis via de novo pathway (purine metabolism) in Pseudoalteromonas ruthenica.
